Histidine metabolism - Beijerinckiaceae bacterium RH AL1
KEGG pathway bbar00340
Organism: Beijerinckiaceae bacterium RH AL1 (Prokaryotes > Bacteria > Alphaproteobacteria > unclassified Beijerinckiaceae)
Projected from a reference pathway through KEGG orthologs, so not all of it need apply to this organism.
Class: Metabolism > Amino acid metabolism

Histidine biosynthesis, PRPP => histidine (module M00026, complete in this genome)
1) 5-Phospho-alpha-D-ribose 1-diphosphate <=> 1-(5-Phospho-D-ribosyl)-ATP. 1-(5-Phospho-D-ribosyl)-ATP + Diphosphate <=> ATP + 5-Phospho-alpha-D-ribose 1-diphosphate (R01071, EC 2.4.2.17). Catalysed by ATP phosphoribosyltransferase: hisG (RHAL1_03250); ATP phosphoribosyltransferase regulatory subunit: hisZ (RHAL1_03251).
2) 1-(5-Phospho-D-ribosyl)-ATP => Phosphoribosyl-AMP. 1-(5-Phospho-D-ribosyl)-ATP + H2O <=> Phosphoribosyl-AMP + Diphosphate (R04035, EC 3.6.1.31). Catalysed by phosphoribosyl-ATP pyrophosphohydrolase: hisE (RHAL1_03492).
3) Phosphoribosyl-AMP => 5-(5-Phospho-D-ribosylaminoformimino)-1-(5-phosphoribosyl)-imidazole-4-carboxamide. Phosphoribosyl-AMP + H2O <=> 5-(5-Phospho-D-ribosylaminoformimino)-1-(5-phosphoribosyl)-imidazole-4-carboxamide (R04037, EC 3.5.4.19). Catalysed by phosphoribosyl-AMP cyclohydrolase: hisI (RHAL1_01460).
4) 5-(5-Phospho-D-ribosylaminoformimino)-1-(5-phosphoribosyl)-imidazole-4-carboxamide <=> N-(5'-Phospho-D-1'-ribulosylformimino)-5-amino-1-(5''-phospho-D-ribosyl)-4-imidazolecarboxamide (R04640, EC 5.3.1.16). Catalysed by phosphoribosylformimino-5-aminoimidazole carboxamide ribotide isomerase: hisA (RHAL1_02249).
5) N-(5'-Phospho-D-1'-ribulosylformimino)-5-amino-1-(5''-phospho-D-ribosyl)-4-imidazolecarboxamide => D-erythro-1-(Imidazol-4-yl)glycerol 3-phosphate. N-(5'-Phospho-D-1'-ribulosylformimino)-5-amino-1-(5''-phospho-D-ribosyl)-4-imidazolecarboxamide + L-Glutamine <=> D-erythro-1-(Imidazol-4-yl)glycerol 3-phosphate + 1-(5'-Phosphoribosyl)-5-amino-4-imidazolecarboxamide + L-Glutamate (R04558, EC 4.3.2.10). Catalysed by imidazole glycerol-phosphate synthase subunit HisF: hisF (RHAL1_04011); imidazole glycerol-phosphate synthase subunit HisH: hisH (RHAL1_02250).
6) D-erythro-1-(Imidazol-4-yl)glycerol 3-phosphate => 3-(Imidazol-4-yl)-2-oxopropyl phosphate. D-erythro-1-(Imidazol-4-yl)glycerol 3-phosphate <=> 3-(Imidazol-4-yl)-2-oxopropyl phosphate + H2O (R03457, EC 4.2.1.19). Catalysed by imidazoleglycerol-phosphate dehydratase: hisB (RHAL1_02252).
7) 3-(Imidazol-4-yl)-2-oxopropyl phosphate <=> L-Histidinol phosphate. L-Histidinol phosphate + 2-Oxoglutarate <=> 3-(Imidazol-4-yl)-2-oxopropyl phosphate + L-Glutamate (R03243, EC 2.6.1.9). Catalysed by histidinol-phosphate aminotransferase: hisC (RHAL1_00441).
8) L-Histidinol phosphate => L-Histidinol. L-Histidinol phosphate + H2O <=> L-Histidinol + Orthophosphate (R03013, EC 3.1.3.15). Catalysed by histidinol-phosphatase: RHAL1_02554.
9) L-Histidinol => L-Histidinal. L-Histidinol + NAD+ <=> L-Histidinal + NADH + H+ (R03012, EC 1.1.1.23). Catalysed by histidinol dehydrogenase: hisD (RHAL1_03067).
10) L-Histidinal => L-Histidine. L-Histidinal + H2O + NAD+ <=> L-Histidine + NADH + H+ (R01163, EC 1.1.1.23). Catalysed by histidinol dehydrogenase: hisD.

Further reactions
- L-Histidine => Hercynine. L-Histidine + 3 S-Adenosyl-L-methionine + H+ <=> Hercynine + 3 S-Adenosyl-L-homocysteine (R01169, EC 2.1.1.44). Catalysed by L-histidine Nalpha-methyltransferase: egtD (RHAL1_00669).
- N-Methylhistamine => Methylimidazole acetaldehyde. N-Methylhistamine + H2O + Oxygen <=> Methylimidazole acetaldehyde + Ammonia + Hydrogen peroxide (R04674, EC 1.4.3.4). Catalysed by monoamine oxidase: RHAL1_03889.

Modules complete in this genome
- Histidine biosynthesis, PRPP => histidine (M00026)
